Phosphatidylethanolamine biosynthesis in Lentinula edodes

Class: Phospholipid metabolism. Proteins placed by automatic annotation (unreviewed entries).

Sub-pathway: phosphatidylethanolamine from CDP-diacylglycerol
Step 2 of 2: phosphatidylserine decarboxylase (EC 4.1.1.65). Genes: PSD2 (LENED_012771, A0A1Q3ETG6)
  a 1,2-diacyl-sn-glycero-3-phospho-L-serine + H(+) = a 1,2-diacyl-sn-glycero-3-phosphoethanolamine + CO2 [RHEA:20828]

Not placed at a step:
Other members. Genes: LENED_003112 (A0A1Q3E2Q6), LENED_012138 (A0A1Q3ERV1)
